A KEGG organism pathway
Organism: Mustela nigripes (black-footed ferret) (Eukaryotes > Animals > Mammals > Carnivora)
Projected from a reference pathway through KEGG orthologs, so not all of it need apply to this organism.

Interactions and regulation (reference wiring, genes placed by orthology)
CD80/CD86 activates CD28.
FASLG activates FAS.
CD40LG activates CD40.
131999471 [IGH]/131999488 [IGH] activates TSHR.
CD86 activates CD28.
131999471 [IGH]/131999488 [IGH] inhibits TSHR.

Genes
TPO (132021091): thyroid peroxidase isoform X1 [K00431; EC 1.11.1.8]
131998761: granzyme B-like [K01353; EC 3.4.21.79]
CD40 (132021990): tumor necrosis factor receptor superfamily member 5 isoform X1 [K03160]
CD40LG (132007873): CD40 ligand [K03161]
TSHR (131998886): thyrotropin receptor [K04249]
FASLG (132026045): tumor necrosis factor ligand superfamily member 6 [K04389]
FAS (132016209): tumor necrosis factor receptor superfamily member 6 [K04390]
TSHB (132000667): thyrotropin subunit beta [K05251]
CD80 (132012201): T-lymphocyte activation antigen CD80 [K05412]
CD86 (132011848): T-lymphocyte activation antigen CD86 isoform X1 [K05413]
132008962: interferon alpha-1/2-like [K05414]
132009102: interferon alpha-1/2-like [K05414]
132009158: interferon alpha-3-like [K05414]
132009205: interferon alpha-1/2-like [K05414]
132009311: interferon alpha-1/2-like [K05414]
132024131: interferon alpha-1/2-like [K05414]
132024132: interferon alpha-1/2-like [K05414]
132024134: interferon alpha-1/2-like [K05414]
132025116: interferon alpha-1/2-like [K05414]
132025119: interferon alpha-1/2-like [K05414]
132025120: interferon alpha-1/2-like [K05414]
132025121: interferon alpha-1/2-like [K05414]
132025122: interferon alpha-1/2-like [K05414]
132025123: interferon alpha-1/2-like [K05414]
132025124: interferon alpha-14-like [K05414]
IL5 (132027867): interleukin-5 [K05428]
IL2 (132014406): interleukin-2 [K05429]
IL4 (132027869): interleukin-4 [K05430]
IL10 (132026140): interleukin-10 [K05443]
CD28 (132013479): T-cell-specific surface glycoprotein CD28 isoform X1 [K06470]
CTLA4 (132012838): cytotoxic T-lymphocyte protein 4 isoform X1 [K06538]
132009006: DLA class I histocompatibility antigen, A9/A9 alpha chain-like [K06751]
132017771: DLA class I histocompatibility antigen, A9/A9 alpha chain-like [K06751]
132017773: DLA class I histocompatibility antigen, A9/A9 alpha chain-like isoform X1 [K06751]
132017774: LOW QUALITY PROTEIN: DLA class I histocompatibility antigen, A9/A9 alpha chain-like [K06751]
132018094: popy Class I histocompatibility antigen, A-1 alpha chain-like [K06751]
132018566: HLA class I histocompatibility antigen, alpha chain G-like [K06751]
132027438: H-2 class I histocompatibility antigen, Q10 alpha chain-like isoform X1 [K06751]
132017201: LOW QUALITY PROTEIN: HLA class II histocompatibility antigen, DP alpha 1 chain [K06752]
132017846: HLA class II histocompatibility antigen, DR alpha chain [K06752]
132017848: LOW QUALITY PROTEIN: HLA class II histocompatibility antigen, DR alpha chain [K06752]
132017849: DLA class II histocompatibility antigen, DR-1 beta chain [K06752]
132017850: SLA class II histocompatibility antigen, DQ haplotype D alpha chain-like [K06752]
132017851: HLA class II histocompatibility antigen, DQ alpha 2 chain-like isoform X1 [K06752]
132017853: HLA class II histocompatibility antigen, DQ beta 2 chain [K06752]
132017854: HLA class II histocompatibility antigen, DQ beta 2 chain-like isoform X1 [K06752]
132017861: HLA class II histocompatibility antigen, DM beta chain isoform X1 [K06752]
132017862: HLA class II histocompatibility antigen, DM alpha chain isoform X1 [K06752]
132017864: HLA class II histocompatibility antigen, DO alpha chain [K06752]
132017866: HLA class II histocompatibility antigen, DP beta 1 chain-like [K06752]
132018592: uncharacterized protein LOC132018592 [K06752]
132018593: H-2 class II histocompatibility antigen, E-S beta chain-like [K06752]
132018594: HLA class II histocompatibility antigen, DO beta chain [K06752]
131999471: immunoglobulin heavy chain [K06856]
131999488: immunoglobulin heavy chain [K06856]
PRF1 (132015235): perforin 1 [K07818]
CGA (132017446): glycoprotein hormones alpha chain [K08522]
TG (132014603): thyroglobulin [K10809]

Name of this pathway: Autoimmune thyroid disease - Mustela nigripes (black-footed ferret)
KEGG pathway mnp05320
Class: Human Diseases > Immune disease
